Disease: multiple mitochondrial dysfunctions syndrome
Species: Mus musculus
Database: Rat Genome Database disease ontology annotations
Description: A mitochondrial metabolism disease that is characterized by reduced function of more than one stage of energy production resulting from mitochondria impairment.
Identifier: DOID:0070330
Synonyms: fatal multiple mitochondrial dysfunctions syndrome; fatal multiple mitochondrial dysfunction syndrome; MMDS; multiple mitochondrial dysfunctions syndromes
Parent terms: is a syndrome; is a mitochondrial metabolism disease
Child terms with annotated genes: multiple mitochondrial dysfunctions syndrome 6 (1); multiple mitochondrial dysfunctions syndrome 7 (1); episodic mitochondrial myopathy with optic atrophy and reversible leukoencephalopathy (1); auditory neuropathy and optic atrophy (1); multiple mitochondrial dysfunctions syndrome 9B (2); multiple mitochondrial dysfunctions syndrome 10 (1); multiple mitochondrial dysfunctions syndrome 1 (1); multiple mitochondrial dysfunctions syndrome 2 (1); multiple mitochondrial dysfunctions syndrome 3 (1); multiple mitochondrial dysfunctions syndrome 4 (1); multiple mitochondrial dysfunctions syndrome 5 (1)
Evidence codes: ISO sequence orthology

Genes annotated directly (4):
- Iba57 (IBA57 iron-sulfur cluster assembly factor): ISO from CTD
- Isca1 (iron-sulfur cluster assembly 1): ISO from ClinVar PMID:25741868
- Isca2 (iron-sulfur cluster assembly 2): ISO from CTD; ISO from ClinVar PMID:25539947
- Nfu1 (NFU1 iron-sulfur cluster scaffold): ISO from CTD

Further genes annotated to more specific terms (7):
Bola3 Ciao1 Fdx2 Fdxr Gcsh Pmpcb Thap1
